# RNA processing > organelle machinery > pre-mRNA splicing > plastidial RNA splicing > group-II intron splicing

Organism: Physcomitrium patens
Source: MapMan bin assignment (PLAZA 5.0)

RNA processing > organelle machinery > pre-mRNA splicing > plastidial RNA splicing > group-II intron splicing > cPTH splicing factor (2):
- LOC112281815 (peptidyl-tRNA hydrolase, mitochondrial)
- LOC112290266 (peptidyl-tRNA hydrolase, mitochondrial)

RNA processing > organelle machinery > pre-mRNA splicing > plastidial RNA splicing > group-II intron splicing > splicing factor (PBF2) (2):
LOC112279825, LOC112281654

RNA processing > organelle machinery > pre-mRNA splicing > plastidial RNA splicing > group-II intron splicing > ribonuclease (RNC1) (1):
LOC112282350

RNA processing > organelle machinery > pre-mRNA splicing > plastidial RNA splicing > group-II intron splicing > RNA helicase (ISE2) (3):
LOC112281280 LOC112290203 Pp3c17_9310

RNA processing > organelle machinery > pre-mRNA splicing > plastidial RNA splicing > group-II intron splicing > basal splicing factor (RH3) (4):
LOC112273874 LOC112275960 LOC112278326 LOC112279693

RNA processing > organelle machinery > pre-mRNA splicing > plastidial RNA splicing > group-II intron splicing > CRS2-CAF splicing factor complexes (3):
LOC112273221, LOC112275650, LOC112285765

Identifier: 16.11.4.1.1
Parent bin: RNA processing > organelle machinery > pre-mRNA splicing > plastidial RNA splicing
Child terms with annotated genes: RNA processing > organelle machinery > pre-mRNA splicing > plastidial RNA splicing > group-II intron splicing > cPTH splicing factor (2); RNA processing > organelle machinery > pre-mRNA splicing > plastidial RNA splicing > group-II intron splicing > splicing factor (PBF2) (2); RNA processing > organelle machinery > pre-mRNA splicing > plastidial RNA splicing > group-II intron splicing > ribonuclease (RNC1) (1); RNA processing > organelle machinery > pre-mRNA splicing > plastidial RNA splicing > group-II intron splicing > RNA helicase (ISE2) (3); RNA processing > organelle machinery > pre-mRNA splicing > plastidial RNA splicing > group-II intron splicing > basal splicing factor (RH3) (4); RNA processing > organelle machinery > pre-mRNA splicing > plastidial RNA splicing > group-II intron splicing > CRS2-CAF splicing factor complexes (3)
